A KEGG organism pathway
Organism: Vibrio astriarenae (Prokaryotes > Bacteria > other Gammaproteobacteria > Vibrio)
Derived from the reference map by orthology, which does not show that the pathway is active here.

[Interactions and regulation (reference wiring, genes placed by orthology)]
- Key: -> activation, -| inhibition, => induced expression, =| repressed expression, --- binding, -+- dissociation, ..> indirect effect, -/- lost interaction, ... state change.
- ptsI -> GT360_04035 [ptsH] (phosphorylation)
- GT360_04035 [ptsH] -> the complex of GT360_04025 [crr] + ptsG; GT360_04175 [nagE]; GT360_04025 [crr]; GT360_20660 [bglF]; the complex of GT360_05845 [ascF] + GT360_04025 [crr]; the complex of treB + GT360_04025 [crr]; GT360_12510 [mtlA] (phosphorylation)
- The complex of GT360_04025 [crr] + ptsG is linked to D-Glucose 6-phosphate (relation type not given)
- GT360_04175 [nagE] is linked to N-Acetyl-D-glucosamine 6-phosphate (relation type not given)
- GT360_04025 [crr] is linked to Maltose 6'-phosphate/D-Glucose 6-phosphate (relation type not given)
- GT360_20660 [bglF] is linked to Arbutin 6-phosphate/Salicin 6-phosphate (relation type not given)
- The complex of GT360_05845 [ascF] + GT360_04025 [crr] is linked to Arbutin 6-phosphate/Salicin 6-phosphate/6-Phospho-beta-D-glucosyl-(1,4)-D-glucose (relation type not given)
- GT360_04025 [crr] is linked to N-Acetylmuramic acid 6-phosphate (relation type not given)
- The complex of treB + GT360_04025 [crr] is linked to alpha,alpha'-Trehalose 6-phosphate (relation type not given)
- GT360_12510 [mtlA] is linked to D-Mannitol 1-phosphate (relation type not given)
- ptsI -> GT360_18970 [fruB]/GT360_04035 [ptsH] (phosphorylation)
- GT360_18970 [fruB]/GT360_04035 [ptsH] -> fruA (phosphorylation)
- D-Glucose is linked to the complex of GT360_04025 [crr] + ptsG (relation type not given)
- pfkB is linked to beta-D-Fructose 1,6-bisphosphate (relation type not given)
- N-Acetyl-D-glucosamine is linked to GT360_04175 [nagE] (relation type not given)
- Maltose/D-Glucose is linked to GT360_04025 [crr] (relation type not given)
- ptsP -> GT360_01920 [ptsO] (phosphorylation)
- GT360_01920 [ptsO] -> ptsN (phosphorylation)
- Arbutin/Salicin is linked to GT360_20660 [bglF] (relation type not given)
- Arbutin/Salicin/Cellobiose is linked to the complex of GT360_05845 [ascF] + GT360_04025 [crr] (relation type not given)
- Nitrogen is linked to ptsN (relation type not given)
- alpha,alpha-Trehalose is linked to the complex of treB + GT360_04025 [crr] (relation type not given)
- N-Acetylmuramate is linked to GT360_04025 [crr] (relation type not given)
- Mannitol is linked to GT360_12510 [mtlA] (relation type not given)

[Genes]
- ptsI (GT360_04030): phosphoenolpyruvate-protein phosphotransferase PtsI [K08483; EC 2.7.3.9]
- GT360_04035: HPr family phosphocarrier protein [K02784]
- GT360_04025: PTS glucose transporter subunit IIA [K02777; EC 2.7.1.-]
- ptsG (GT360_04845): PTS glucose transporter subunit IIBC [K02779; EC 2.7.1.199]
- GT360_04175: PTS transporter subunit EIIC [K02804; EC 2.7.1.193]
- GT360_15765: PTS transporter subunit EIIC [K20108; EC 2.7.1.208]
- GT360_20660: PTS transporter subunit EIIC [K02757; EC 2.7.1.-]
- GT360_05845: PTS transporter subunit EIIC [K02753; EC 2.7.1.-]
- treB (GT360_03825): PTS trehalose transporter subunit IIBC [K02819; EC 2.7.1.201]
- GT360_12510: PTS mannitol transporter subunit IICBA [K02800; EC 2.7.1.197]
- GT360_18970: HPr family phosphocarrier protein [K11183; EC 2.7.1.202]
- fruA (GT360_18960): PTS fructose transporter subunit IIBC [K02770; EC 2.7.1.202]
- pfkB (GT360_18965): 1-phosphofructokinase [K00882; EC 2.7.1.56]
- ptsP (GT360_11460): phosphoenolpyruvate--protein phosphotransferase [K08484; EC 2.7.3.9]
- GT360_01920: HPr family phosphocarrier protein [K08485]
- ptsN (GT360_01930): PTS IIA-like nitrogen regulatory protein PtsN [K02806; EC 2.7.1.-]

The pathway described above: Phosphotransferase system (PTS) - Vibrio astriarenae
KEGG pathway vas02060
Class: Environmental Information Processing > Membrane transport

The phosphoenolpyruvate (PEP)-dependent phosphotransferase system (PTS) is a major mechanism used by bacteria for uptake of carbohydrates, particularly hexoses, hexitols, and disaccharides, where the source of energy is from PEP. The PTS consists of two general components, enzyme I (EI) and histidine phosphocarrier protein (HPr), and of membrane-bound sugar specific permeases (enzymes II). Each enzyme II (EII) complex consists of one or two hydrophobic integral membrane domains (domains C and D) and two hydrophilic domains (domains A and B). EII complexes may exist as distinct proteins or as a single multidomain protein. The PTS catalyzes the uptake of carbohydrates and their conversion into their respective phosphoesters during transport. There are four successive phosphoryl transfers in the PTS. Initial autophosphorylation of EI, using PEP as a substrate, is followed by transfer of the phosphoryl group from EI to HPr. EIIA catalyzes the self-phosphoryl transfer from HPr after which the phosphoryl group is transferred to histidine or cysteine residues of EIIB. The sugar is transported through the membrane-bound EIIC and is phosphorylated by the appropriate sugar-specific EIIB.
